Mismatch repair - Octopus sinensis (East Asian common octopus)
KEGG pathway osn03430
Organism: Octopus sinensis (East Asian common octopus) (Eukaryotes > Animals > other Protostomes > Mollusks)
Projected from a reference pathway through KEGG orthologs, so not all of it need apply to this organism.
Class: Genetic Information Processing > Replication and repair

## Genes
  115212391: single-stranded DNA-binding protein, mitochondrial [K03111]
  115213062: mismatch repair endonuclease PMS2 [K10858]
  115211578: DNA mismatch repair protein Mlh1 isoform X2 [K08734]
  115210797: DNA mismatch repair protein Msh6 [K08737]
  115209288: DNA mismatch repair protein Msh2 [K08735]
  115209337: DNA mismatch repair protein Msh3-like [K08736]
  118762464: DNA mismatch repair protein Mlh3-like isoform X1 [K08739]
  115209697: replication factor C subunit 1 isoform X3 [K10754]
  115209352: replication factor C subunit 4 [K10755]
  115214287: replication factor C subunit 2 [K10755]
  115230219: LOW QUALITY PROTEIN: replication factor C subunit 2-like [K10755]
  115210822: replication factor C subunit 3 [K10756]
  115224713: replication factor C subunit 5 isoform X1 [K10756]
  115227722: replication factor C subunit 3-like [K10756]
  115231475: proliferating cell nuclear antigen [K04802]
  115217460: exonuclease 1 isoform X1 [K10746; EC 3.1.-.-]
  115224297: replication protein A 70 kDa DNA-binding subunit isoform X1 [K07466]
  115218625: replication protein A 32 kDa subunit isoform X1 [K10739]
  115227970: replication protein A 32 kDa subunit-like [K10739]
  115215096: replication protein A 14 kDa subunit-like [K10740]
  115217496: DNA polymerase delta catalytic subunit [K02327; EC 2.7.7.7]
  115223493: DNA polymerase delta subunit 2 [K02328]
  115211748: DNA polymerase delta subunit 3 isoform X1 [K03504]
  115222552: DNA polymerase delta subunit 4 [K03505]
  115211797: DNA ligase 1 isoform X1 [K10747; EC 6.5.1.1, 6.5.1.6, 6.5.1.7]
